Organism: Dichomitus squalens. Proteins placed by automatic annotation (unreviewed entries).

Sub-pathway: allantoate from (S)-allantoin
Step 1 of 1: allantoinase (EC 3.5.2.5). Genes: BD310DRAFT_930053 (A0A4Q9PS16)
  (S)-allantoin + H2O = allantoate + H(+) [RHEA:17029]

Pathway: (S)-allantoin degradation (nitrogen metabolism) in Dichomitus squalens.
